MapMan bin: RNA biosynthesis > organelle machinery > RNA polymerase activities > plastid-encoded RNA polymerase (PEP) complex > essential co-factor components > component PAP1/TAC3
Species: Lotus japonicus
Database: MapMan bin assignment (PLAZA 5.0)
Identifier: 15.6.1.2.2.1
Parent bin: RNA biosynthesis > organelle machinery > RNA polymerase activities > plastid-encoded RNA polymerase (PEP) complex > essential co-factor components

Genes assigned to this bin (1):
- Lj5g0010111
